Alpha-ribazole biosynthesis in Mycolicibacterium moriokaense

Class: Nucleoside biosynthesis. Proteins placed by automatic annotation (unreviewed entries).

Sub-pathway: alpha-ribazole from 5,6-dimethylbenzimidazole
Step 1 of 2: nicotinate-nucleotide--dimethylbenzimidazole phosphoribosyltransferase (EC 2.4.2.21). Genes: cobT (C8E89_108211, A0A318HP21)
  5,6-dimethylbenzimidazole + nicotinate beta-D-ribonucleotide = alpha-ribazole 5'-phosphate + nicotinate + H(+) [RHEA:11196]
